Menaquinone biosynthesis in [Bacillus] enclensis

Class: Quinol/quinone metabolism. Proteins placed by automatic annotation (unreviewed entries).

Sub-pathway: menaquinol from 1,4-dihydroxy-2-naphthoate
Step 1 of 2: 1,4-dihydroxy-2-naphthoate polyprenyltransferase (EC 2.5.1.74). Genes: menA (GA0061094_1580, A0A0V8HNU8)
  an all-trans-polyprenyl diphosphate + 1,4-dihydroxy-2-naphthoate + H(+) = a 2-demethylmenaquinol + CO2 + diphosphate [RHEA:26478]
Step 2 of 2: demethylmenaquinone methyltransferase (EC 2.1.1.163). Genes: menG (GA0061094_0895, A0A0V8HMY7)
  a 2-demethylmenaquinol + S-adenosyl-L-methionine = a menaquinol + S-adenosyl-L-homocysteine + H(+) [RHEA:42640]

Not placed at a step:
Member: o-succinylbenzoate--CoA ligase (EC 6.2.1.26). Genes: menE (GA0061094_1575, A0A1C4AIX0)
  2-succinylbenzoate + ATP + CoA = 2-succinylbenzoyl-CoA + AMP + diphosphate [RHEA:17009]
Member: isochorismate synthase (EC 5.4.4.2). Genes: menF (GA0061094_1579, A0A1C4AIZ3)
  chorismate = isochorismate [RHEA:18985]
Member: 2-succinyl-5-enolpyruvyl-6-hydroxy-3-cyclohexene-1-carboxylic-acid synthase (EC 2.2.1.9). Genes: menD (GA0061094_1578, A0A0V8HNB2)
  isochorismate + 2-oxoglutarate + H(+) = 5-enolpyruvoyl-6-hydroxy-2-succinyl-cyclohex-3-ene-1-carboxylate + CO2 [RHEA:25593]
Member: 2-succinyl-6-hydroxy-2,4-cyclohexadiene-1-carboxylate synthase (EC 4.2.99.20). Genes: menH (GA0061094_1577, A0A0V8HNL8)
  5-enolpyruvoyl-6-hydroxy-2-succinyl-cyclohex-3-ene-1-carboxylate = (1R,6R)-6-hydroxy-2-succinyl-cyclohexa-2,4-diene-1-carboxylate + pyruvate [RHEA:25597]
Member: 1,4-dihydroxy-2-naphthoyl-CoA synthase (EC 4.1.3.36). Genes: menB (GA0061094_1576, A0A0V8HNU3)
  2-succinylbenzoyl-CoA + H(+) = 1,4-dihydroxy-2-naphthoyl-CoA + H2O [RHEA:26562]
Other members. Genes: GA0061094_1574 (A0A0V8HNA9)
